One subsystem of Clostridium_sp__KNHs209_SEED_model (LuisSoares/MMinte), a genome-scale metabolic model of Kineothrix alysoides: 5 reactions and 3 genes.
The model file names no subsystems; reactions are grouped by the subsystem or pathway that their identifiers have in BiGG, VMH, KEGG or MetaCyc, so a group may be only a fragment of its pathway.

1. Propanoyl-CoA:carbon-dioxide ligase (ADP-forming), EC 6.4.1.3
   ATP + Propionyl-CoA + H2CO3 → ADP + Phosphate + H+ + D-methylmalonyl-CoA  (cytosol_0)
   Genes: fig|1469948.3.peg.2173

2. L-Isoleucine:2-oxoglutarate aminotransferase, EC 2.6.1.42
   2-Oxoglutarate + L-Isoleucine ⇌ L-Glutamate + 3MOP  (cytosol_0)
   Genes: fig|1469948.3.peg.371

3. L-Valine:2-oxoglutarate aminotransferase, EC 2.6.1.42, 2.6.1.6
   2-Oxoglutarate + L-Valine ⇌ L-Glutamate + 3-Methyl-2-oxobutanoate  (cytosol_0)
   Genes: fig|1469948.3.peg.371

4. L-Leucine:2-oxoglutarate aminotransferase, EC 2.6.1.42, 2.6.1.6, 2.6.1.67
   2-Oxoglutarate + L-Leucine ⇌ L-Glutamate + 4MOP  (cytosol_0)
   Genes: fig|1469948.3.peg.371

5. acetyl CoA propanoyl CoA 2 C acetyltransferase, EC 2.3.1.16, 2.3.1.9
   Acetyl-CoA + Propionyl-CoA ⇌ CoA + 2-Methylacetoacetyl-CoA  (cytosol_0)
   Genes: fig|1469948.3.peg.2242

Genes: fig|1469948.3.peg.2173, fig|1469948.3.peg.371, fig|1469948.3.peg.2242

Subsystem: Valine, leucine and isoleucine degradation